Organism: Methanocella arvoryzae MRE50. Proteins placed by automatic annotation (unreviewed entries).

Sub-pathway: (R)-mevalonate from acetyl-CoA
Step 3 of 3: hydroxymethylglutaryl-CoA reductase (NADPH) (EC 1.1.1.34). Genes: hmgA (RCIX1027, Q0W5I4)
  (R)-mevalonate + 2 NADP(+) + CoA = (3S)-3-hydroxy-3-methylglutaryl-CoA + 2 NADPH + 2 H(+) [RHEA:15989]

Pathway: (R)-mevalonate biosynthesis (metabolic intermediate biosynthesis) in Methanocella arvoryzae MRE50.
